Organism: Limosilactobacillus gastricus DSM 16045. Proteins placed by automatic annotation (unreviewed entries).

Sub-pathway: FMN from riboflavin (ATP route)
Step 1 of 1: riboflavin kinase (EC 2.7.1.26); FAD synthase (EC 2.7.7.2). Genes: FC60_GL001002 (A0A0R1VCS7)
  riboflavin + ATP = FMN + ADP + H(+) [RHEA:14357]
  FMN + ATP + H(+) = FAD + diphosphate [RHEA:17237]

Pathway: FMN biosynthesis (cofactor biosynthesis) in Limosilactobacillus gastricus DSM 16045.
